Metabolic network seed_Opt71421_1 of Haemophilus influenzae (strain ATCC 51907 / DSM 11121 / KW20 / Rd): one group of reactions.

- ammonia:ferricytochrome-c oxidoreductase (rxn03978): nitrite + 6 Cytochrome c2 <=> NH4(+) + 6 Cytochrome c3 + 2 H2O [cytoplasm]. Genes: peg.1028

Group: Oxidoreductases: acting on other nitrogenous compounds as donors (EC 1.7)
